EMBL GEMs Izhakiella capsodis N6PO6: Cofactor and Prosthetic Group Biosynthesis
Organism: Izhakiella capsodis N6PO6
163 reactions and 150 genes.
The model file names no subsystems; reactions are grouped by the subsystem or pathway that their identifiers have in BiGG, VMH, KEGG or MetaCyc, so a group may be only a fragment of its pathway.

1. 4-amino-4-deoxychorismate synthase, EC 2.6.1.85
   Chorismate + L-Glutamine => 4-amino-4-deoxychorismate + L-Glutamate  (cytosol)
   Genes: WP_092878261.1 and WP_092878466.1

2. 4-aminobenzoate synthase, EC 4.1.3.38
   4-amino-4-deoxychorismate => 4-Aminobenzoate + H+ + Pyruvate  (cytosol)
   Genes: WP_092874219.1 or WP_092875175.1

3. Dihydropteroate synthase, EC 2.5.1.15
   4-Aminobenzoate + 6-hydroxymethyl-dihydropterin pyrophosphate => Dihydropteroate + Diphosphate  (cytosol)
   Genes: WP_092877087.1

4. Dihydrofolate synthase, EC 6.3.2.17
   ATP + Dihydropteroate + L-Glutamate => ADP + 7,8-Dihydrofolate + H+ + Phosphate  (cytosol)
   Genes: WP_092877399.1

5. Dihydrofolate reductase, EC 1.5.1.3
   7,8-Dihydrofolate + H+ + NADPH <=> NADP+ + 5,6,7,8-Tetrahydrofolate  (cytosol)
   Genes: WP_092876461.1

6. 1-deoxy-D-xylulose 5-phosphate synthase, EC 2.2.1.7
   Glyceraldehyde 3-phosphate + H+ + Pyruvate => CO2 + 1-deoxy-D-xylulose 5-phosphate  (cytosol)
   Genes: WP_092877876.1

7. 1-deoxy-D-xylulose reductoisomerase, EC 1.1.1.267
   1-deoxy-D-xylulose 5-phosphate + H+ + NADPH => 2-C-methyl-D-erythritol 4-phosphate + NADP+  (cytosol)
   Genes: WP_092876245.1

8. 2-C-methyl-D-erythritol 4-phosphate cytidylyltransferase, EC 2.7.7.60
   2-C-methyl-D-erythritol 4-phosphate + CTP + H+ => 4-(cytidine 5'-diphospho)-2-C-methyl-D-erythritol + Diphosphate  (cytosol)
   Genes: WP_092875866.1

9. 4-(cytidine 5'-diphospho)-2-C-methyl-D-erythritol kinase, EC 2.7.1.148
   4-(cytidine 5'-diphospho)-2-C-methyl-D-erythritol + ATP => 2-phospho-4-(cytidine 5'-diphospho)-2-C-methyl-D-erythritol + ADP + H+  (cytosol)
   Genes: WP_092874473.1

10. 2-C-methyl-D-erythritol 2,4-cyclodiphosphate synthase, EC 4.6.1.12
   2-phospho-4-(cytidine 5'-diphospho)-2-C-methyl-D-erythritol => 2-C-methyl-D-erythritol 2,4-cyclodiphosphate + CMP  (cytosol)
   Genes: WP_092875868.1

11. 2C-methyl-D-erythritol 2,4 cyclodiphosphate dehydratase
   2-C-methyl-D-erythritol 2,4-cyclodiphosphate + NADH => 1-hydroxy-2-methyl-2-(E)-butenyl 4-diphosphate + H2O + NAD+  (cytosol)
   Genes: WP_092876002.1

12. 1-hydroxy-2-methyl-2-(E)-butenyl 4-diphosphate reductase (dmpp), EC 1.17.1.2
   H+ + 1-hydroxy-2-methyl-2-(E)-butenyl 4-diphosphate + NADH => Dimethylallyl diphosphate + H2O + NAD+  (cytosol)
   Genes: WP_092873961.1 or WP_092876487.1

13. Dimethylallyltranstransferase, EC 2.5.1.1
   Dimethylallyl diphosphate + Isopentenyl diphosphate => Geranyl diphosphate + Diphosphate  (cytosol)
   Genes: WP_092877874.1

14. Geranyltranstransferase, EC 2.5.1.10
   Geranyl diphosphate + Isopentenyl diphosphate => Farnesyl diphosphate + Diphosphate  (cytosol)
   Genes: WP_092877874.1

15. Heme O synthase, EC 2.5.1.-
   Farnesyl diphosphate + H2O + Protoheme => Heme O + Diphosphate  (cytosol)
   Genes: WP_092877860.1

16. Octaprenyl pyrophosphate synthase, EC 2.5.1.90
   Farnesyl diphosphate + 5 Isopentenyl diphosphate => All-trans-Octaprenyl diphosphate + 5 Diphosphate  (cytosol)
   Genes: WP_092877102.1

17. 1,4-dihydroxy-2-naphthoate octaprenyltransferase
   1,4-Dihydroxy-2-naphthoate + All-trans-Octaprenyl diphosphate => 2-Demethylmenaquinone 8 + CO2 + H+ + Diphosphate  (cytosol)

18. S-adenosylmethione:2-demethylmenaquinone methyltransferase
   2-Demethylmenaquinone 8 + S-Adenosyl-L-methionine => S-Adenosyl-L-homocysteine + H+ + Menaquinone 8  (cytosol)
   Genes: WP_092878652.1 or WP_092879197.1

19. L-aspartate oxidase
   L-Aspartate + Menaquinone 8 => H+ + Iminoaspartate + Menaquinol 8  (cytosol)
   Genes: WP_092875922.1

20. Quinolinate synthase, EC 2.5.1.72
   Dihydroxyacetone phosphate + Iminoaspartate => 2 H2O + Phosphate + Quinolinate  (cytosol)
   Genes: WP_092873639.1

21. Nicotinate-nucleotide diphosphorylase (carboxylating), EC 2.4.2.19
   2 H+ + 5-Phospho-alpha-D-ribose 1-diphosphate + Quinolinate => CO2 + Nicotinate D-ribonucleotide + Diphosphate  (cytosol)
   Genes: WP_092876353.1

22. Hydroxybenzoate octaprenyltransferase, EC 2.5.1.39
   4-Hydroxybenzoate + All-trans-Octaprenyl diphosphate => 3-Octaprenyl-4-hydroxybenzoate + Diphosphate  (cytosol)
   Genes: WP_092876722.1

23. Octaprenyl-hydroxybenzoate decarboxylase, EC 4.1.1.98
   3-Octaprenyl-4-hydroxybenzoate + H+ => 2-Octaprenylphenol + CO2  (cytosol)
   Genes: WP_092877407.1 or WP_092878636.1 or (WP_092877407.1 and WP_092878636.1)

24. 2-Octaprenylphenol hydroxylase
   2-Octaprenylphenol + 0.5 O2 => 2-Octaprenyl-6-hydroxyphenol  (cytosol)
   Genes: WP_092878648.1

25. Undecaprenyl diphosphate synthase, EC 2.5.1, 2.5.1.31, 2.5.1.
   Farnesyl diphosphate + 8 Isopentenyl diphosphate => 8 Diphosphate + Undecaprenyl diphosphate  (cytosol)
   Genes: WP_092876243.1

26. Isopentenyl-diphosphate D-isomerase, EC 5.3.3.2
   Isopentenyl diphosphate <=> Dimethylallyl diphosphate  (cytosol)
   Genes: WP_092873779.1 or WP_092874992.1 or WP_092877419.1

27. 1-hydroxy-2-methyl-2-(E)-butenyl 4-diphosphate reductase (ipdp), EC 1.17.1.2
   H+ + 1-hydroxy-2-methyl-2-(E)-butenyl 4-diphosphate + NADH => H2O + Isopentenyl diphosphate + NAD+  (cytosol)
   Genes: WP_092873961.1 or WP_092876487.1

28. 2C-methyl-D-erythritol 2,4 cyclodiphosphate dehydratase
   2-C-methyl-D-erythritol 2,4-cyclodiphosphate + 2 Flavodoxin reduced + H+ => 2 Flavodoxin semi oxidized + 1-hydroxy-2-methyl-2-(E)-butenyl 4-diphosphate + H2O  (cytosol)
   Genes: (WP_092873546.1 and WP_092876002.1) or (WP_092875671.1 and WP_092876002.1)

29. Pyridoxine 5'-phosphate synthase
   1-deoxy-D-xylulose 5-phosphate + NAD+ + O-Phospho-4-hydroxy-L-threonine => CO2 + H+ + 2 H2O + NADH + Pyridoxine 5'-phosphate + Phosphate  (cytosol)
   Genes: WP_092876177.1 and WP_092876452.1

30. Pyridoxine 5'-phosphate oxidase, EC 1.4.3.5
   O2 + Pyridoxine 5'-phosphate => Hydrogen peroxide + Pyridoxal 5'-phosphate  (cytosol)
   Genes: WP_092875277.1 or WP_092878360.1

31. D-alanine transaminase
   D-Alanine + Pyridoxal 5'-phosphate => Pyridoxamine 5'-phosphate + Pyruvate  (cytosol)
   Genes: WP_092873890.1 or WP_092875968.1 or (WP_092873890.1 and WP_092875968.1)

32. Pyridoxamine 5'-phosphate oxidase, EC 1.4.3.5
   H2O + O2 + Pyridoxamine 5'-phosphate => Hydrogen peroxide + Ammonium + Pyridoxal 5'-phosphate  (cytosol)
   Genes: WP_092875277.1 or WP_092878360.1

33. Alanine transaminase
   L-Alanine + Pyridoxal 5'-phosphate => Pyridoxamine 5'-phosphate + Pyruvate  (cytosol)
   Genes: WP_092873890.1 or WP_092875968.1 or (WP_092873890.1 and WP_092875968.1)

34. Pyridoxal 5-phosphate phosphatase, EC 3.1.3.74
   H2O + Pyridoxal 5'-phosphate => Phosphate + Pyridoxal  (cytosol)
   Genes: WP_092873684.1 or WP_092878830.1 or WP_092878969.1

35. Pyridoxal kinase, EC 2.7.1.35
   ATP + Pyridoxal => ADP + H+ + Pyridoxal 5'-phosphate  (cytosol)
   Genes: WP_092878356.1

36. Pyridoxine 5-phosphate phosphatase, EC 3.1.3.74
   H2O + Pyridoxine 5'-phosphate => Phosphate + Pyridoxine  (cytosol)
   Genes: WP_092873684.1

37. Pyridoxine kinase, EC 2.7.1.35
   ATP + Pyridoxine => ADP + H+ + Pyridoxine 5'-phosphate  (cytosol)
   Genes: WP_092878356.1

38. Thiazole phosphate synthesis
   ATP + L-Cysteine + 1-deoxy-D-xylulose 5-phosphate + L-Tyrosine => 4-Methyl-5-(2-phosphoethyl)-thiazole + L-Alanine + AMP + CO2 + H+ + H2O + Diphosphate + 4-Hydroxy-benzyl alcohol  (cytosol)
   Genes: WP_092877880.1

39. Thiamine-phosphate diphosphorylase, EC 2.5.1.3
   2-Methyl-4-amino-5-hydroxymethylpyrimidine diphosphate + 4-Methyl-5-(2-phosphoethyl)-thiazole + H+ => Diphosphate + Thiamin monophosphate  (cytosol)

40. Thiamine-phosphate kinase, EC 2.7.4.16
   ATP + Thiamin monophosphate => ADP + Thiamine diphosphate  (cytosol)
   Genes: WP_092877870.1 or WP_092877880.1

41. Thiamin pyrophosphatase, EC 3.6.1.15
   H2O + Thiamine diphosphate => H+ + Phosphate + Thiamin monophosphate  (cytosol)
   Genes: WP_092874291.1

42. Gamma-glutamylcysteine synthetase, EC 6.3.2.2
   ATP + L-Cysteine + L-Glutamate => ADP + Gamma-L-Glutamyl-L-cysteine + H+ + Phosphate  (cytosol)
   Genes: WP_092875902.1

43. Glutathione synthetase, EC 6.3.2.3
   ATP + Gamma-L-Glutamyl-L-cysteine + Glycine => ADP + Reduced glutathione + H+ + Phosphate  (cytosol)
   Genes: WP_092875623.1

44. Formaldehyde glutathione ligase (spontaneous), EC 4.4.1.22
   Formaldehyde + Reduced glutathione <=> Hydroxymethylglutathione  (cytosol)
   Genes: none (spontaneous)

45. Formaldehyde dehydrogenase, EC 1.1.1, 1.1.1.284
   Hydroxymethylglutathione + NAD+ <=> S-Formylglutathione + H+ + NADH  (cytosol)
   Genes: WP_092877520.1

46. S-Formylglutathione hydralase, EC 3.1.2.12
   S-Formylglutathione + H2O => Formate + Reduced glutathione + H+  (cytosol)
   Genes: WP_092877518.1

47. Glutathione oxidoreductase, EC 1.8.1.7
   Oxidized glutathione + H+ + NADPH <=> 2 Reduced glutathione + NADP+  (cytosol)
   Genes: WP_092878091.1

48. Glutamyl-tRNA synthetase, EC 6.1.1.24
   ATP + L-Glutamate + TRNA (Glu) => AMP + L-Glutamyl-tRNA(Glu) + Diphosphate  (cytosol)
   Genes: WP_092876121.1

49. Glutamyl-tRNA reductase, EC 1.2.1.70
   L-Glutamyl-tRNA(Glu) + H+ + NADPH => L-Glutamate 1-semialdehyde + NADP+ + TRNA (Glu)  (cytosol)
   Genes: WP_092875191.1

50. Glutamate-1-semialdehyde aminotransferase, EC 5.4.3.8
   L-Glutamate 1-semialdehyde <=> 5-Amino-4-oxopentanoate  (cytosol)
   Genes: WP_092876289.1

51. Porphobilinogen synthase, EC 4.2.1.24
   2 5-Amino-4-oxopentanoate => H+ + 2 H2O + Porphobilinogen  (cytosol)
   Genes: WP_092878638.1

52. Hydroxymethylbilane synthase, EC 4.3.1.8
   H2O + 4 Porphobilinogen => Hydroxymethylbilane + 4 Ammonium  (cytosol)
   Genes: WP_092878702.1

53. Uroporphyrinogen-III synthase, EC 4.2.1.75
   Hydroxymethylbilane => H2O + Uroporphyrinogen III  (cytosol)
   Genes: WP_092878704.1

54. Uroporphyrinogen methyltransferase, EC 2.1.1.107
   2 S-Adenosyl-L-methionine + Uroporphyrinogen III => 2 S-Adenosyl-L-homocysteine + Dihydrosirohydrochlorin + H+  (cytosol)
   Genes: WP_092875854.1 or WP_092878707.1

55. Sirohydrochlorin dehydrogenase (NAD), EC 1.3.1.76
   Dihydrosirohydrochlorin + NAD+ => H+ + NADH + Sirohydrochlorin  (cytosol)
   Genes: WP_092875854.1

56. Sirohydrochlorin ferrochelatase, EC 4.99.1.4
   Fe2+ + Sirohydrochlorin => 3 H+ + Siroheme  (cytosol)
   Genes: WP_092875854.1

57. Uroporphyrinogen decarboxylase (uroporphyrinogen III), EC 4.1.1.37
   4 H+ + Uroporphyrinogen III => 4 CO2 + Coproporphyrinogen III  (cytosol)
   Genes: WP_092880097.1

58. Coproporphyrinogen oxidase (O2 required), EC 1.3.3.3
   Coproporphyrinogen III + 2 H+ + O2 => 2 CO2 + 2 H2O + Protoporphyrinogen IX  (cytosol)
   Genes: WP_092876078.1

59. Protoporphyrinogen oxidase (aerobic), EC 1.3.3.4
   1.5 O2 + Protoporphyrinogen IX => 3 H2O + Protoporphyrin  (cytosol)
   Genes: WP_092874482.1 or WP_092878824.1

60. Ferrochelatase, EC 4.99.1.1
   Fe2+ + Protoporphyrin => 2 H+ + Protoheme  (cytosol)
   Genes: WP_092877778.1

61. Protoporphyrinogen oxidase (anaerobic), EC 1.3.3.4
   3 Fumarate + Protoporphyrinogen IX => Protoporphyrin + 3 Succinate  (cytosol)
   Genes: WP_092878824.1

62. Oxygen Independent coproporphyrinogen-III oxidase, EC 1.3.99.22
   2 S-Adenosyl-L-methionine + Coproporphyrinogen III => 2 CO2 + 2 5'-Deoxyadenosine + 2 L-Methionine + Protoporphyrinogen IX  (cytosol)
   Genes: WP_092875611.1 or WP_092879075.1

63. 5'-deoxyadenosine nuclosidase
   5'-Deoxyadenosine + H2O => 5'-deoxyribose + Adenine  (cytosol)
   Genes: WP_092876270.1

64. O-Phospho-4-hydroxy-L-threonine:2-oxoglutarate aminotransferase, EC 2.6.1.52
   L-Glutamate + 2-Oxo-3-hydroxy-4-phosphobutanoate <=> 2-Oxoglutarate + O-Phospho-4-hydroxy-L-threonine  (cytosol)
   Genes: WP_092873953.1

65. 4-Hydroxy-L-threonine synthase, EC 4.2.3.1
   H2O + O-Phospho-4-hydroxy-L-threonine => 4-Hydroxy-L-threonine + Phosphate  (cytosol)
   Genes: WP_092876510.1

66. 4-Hydroxy-L-threonine kinase, EC 2.7.1
   4-Hydroxy-L-threonine + ATP => ADP + H+ + O-Phospho-4-hydroxy-L-threonine  (cytosol)
   Genes: WP_092876512.1

67. S-adenosylmethione:2-demthylmenaquinole methyltransferase (menaquinone 8), EC 2.1.1.163
   2-Demethylmenaquinol 8 + S-Adenosyl-L-methionine => S-Adenosyl-L-homocysteine + H+ + Menaquinol 8  (cytosol)
   Genes: WP_092878014.1 or WP_092878652.1

68. Aspartate 1-decarboxylase, EC 4.1.1.15
   L-Aspartate + H+ => Beta-Alanine + CO2  (cytosol)
   Genes: WP_092876311.1

69. Pantothenate synthase, EC 6.3.2.1
   Beta-Alanine + ATP + (R)-Pantoate => AMP + H+ + (R)-Pantothenate + Diphosphate  (cytosol)
   Genes: WP_092876309.1

70. Pantothenate kinase, EC 2.7.1.33
   ATP + (R)-Pantothenate => D-4'-Phosphopantothenate + ADP + H+  (cytosol)
   Genes: WP_092880306.1

71. Phosphopantothenate-cysteine ligase, EC 6.3.2.5
   D-4'-Phosphopantothenate + CTP + L-Cysteine => N-((R)-4-Phosphopantothenoyl)-L-cysteine + CMP + H+ + Diphosphate  (cytosol)
   Genes: WP_092879126.1

72. Phosphopantothenoylcysteine decarboxylase, EC 4.1.1.36
   N-((R)-4-Phosphopantothenoyl)-L-cysteine + H+ => CO2 + Pantetheine 4'-phosphate  (cytosol)
   Genes: WP_092879126.1

73. Pantetheine-phosphate adenylyltransferase, EC 2.7.7.3
   ATP + H+ + Pantetheine 4'-phosphate => Dephospho-CoA + Diphosphate  (cytosol)
   Genes: WP_092874894.1 or WP_092879134.1

74. Dephospho-CoA kinase, EC 2.7.1.24
   ATP + Dephospho-CoA => ADP + CoA + H+  (cytosol)
   Genes: WP_092876365.1

75. L-aspartate oxidase
   L-Aspartate + Ubiquinone-8 => H+ + Iminoaspartate + Ubiquinol-8  (cytosol)
   Genes: WP_092875922.1

76. L-aspartate oxidase, EC 1.5.99
   L-Aspartate + Fumarate => H+ + Iminoaspartate + Succinate  (cytosol)
   Genes: WP_092875922.1

77. L-aspartate oxidase, EC 1.4.3.16
   L-Aspartate + O2 => H+ + Hydrogen peroxide + Iminoaspartate  (cytosol)
   Genes: WP_092875922.1

78. Biotin synthase (ala-L producing)
   L-Cysteine + Dethiobiotin => L-Alanine + Biotin + 2 H+  (cytosol)
   Genes: WP_092873696.1

79. Biotin synthase, EC 2.8.1.6
   Dethiobiotin + 2 Sulfur <=> Biotin + Hydrogen sulfide  (cytosol)

80. Biotin synthase, EC 2.8.1.6
   S-Adenosyl-L-methionine + Dethiobiotin + Sulfur => Biotin + 5'-Deoxyadenosine + H+ + L-Methionine  (cytosol)
   Genes: WP_092873696.1

81. Chorismate pyruvate lyase, EC 4.1.3.40
   Chorismate => 4-Hydroxybenzoate + Pyruvate  (cytosol)
   Genes: WP_092876783.1

82. Cyclic pyranopterin monophosphate synthase, EC 4.1.99.18
   GTP + H2O => Cyclic pyranopterin monophosphate + Diphosphate  (cytosol)
   Genes: WP_092873722.1 and WP_092873725.1

83. Molybdopterin synthase
   Cyclic pyranopterin monophosphate + Cu2+ + 2 MoaD Protein with thiocarboxylate => 5 H+ + 2 MoaD Protein with carboxylate + Molybdopterin  (cytosol)
   Genes: WP_092873728.1 and WP_092873731.1

84. Molybdopterin synthase sulfurylase
   ATP + H+ + MoaD Protein with carboxylate => MoaD Protein with bound AMP + Diphosphate  (cytosol)
   Genes: WP_092873829.1

85. MoaD sulfuration (nadh, assumed)
   IscS with bound sulfur + MoaD Protein with bound AMP + NADH => AMP + IscS sulfur acceptor protein + MoaD Protein with thiocarboxylate + NAD+  (cytosol)
   Genes: WP_092873728.1 and WP_092875980.1

86. ISC Cysteine desulfuration
   L-Cysteine + IscS sulfur acceptor protein => L-Alanine + IscS with bound sulfur  (cytosol)
   Genes: WP_092875980.1

87. ISC [2Fe-2S] regeneration
   [2Fe-1S] desulfurated iron-sulfur cluster + IscS with bound sulfur + IscU scaffold protein => 4 H+ + IscS sulfur acceptor protein + IscU with bound [2Fe-2S] cluster  (cytosol)
   Genes: WP_092875980.1 and WP_092875982.1

88. ISC [2Fe-2S] Synthesis II
   FADH2 + 2 Fe2+ + 2 IscS with bound sulfur + IscU with bound [2Fe-2S] cluster => FAD + 6 H+ + 2 IscS sulfur acceptor protein + IscU with two bound [2Fe-2S] clusters  (cytosol)
   Genes: WP_092875980.1 and WP_092875982.1 and WP_092878698.1

89. ISC [4Fe-4S] Reduction
   FADH2 + 2 H+ + IscU with two bound [2Fe-2S] clusters => FAD + IscU with bound [4Fe-4S] cluster  (cytosol)
   Genes: WP_092875982.1

90. ISC [4Fe-4S] Transfer
   4 H+ + IscU with bound [4Fe-4S] cluster => [4Fe-4S] iron-sulfur cluster + IscU scaffold protein  (cytosol)
   Genes: WP_092875982.1 and WP_092875984.1

91. Lipoate synthase
   [4Fe-4S] iron-sulfur cluster + 2 S-Adenosyl-L-methionine + H+ + NAD+ + Octanoate (protein bound) => [2Fe-2S] iron-sulfur cluster + 2 5'-Deoxyadenosine + 2 Fe2+ + Lipoate (protein bound) + 2 L-Methionine + NADH  (cytosol)
   Genes: WP_092879613.1

92. Biotin synthase
   [2Fe-2S] iron-sulfur cluster + S-Adenosyl-L-methionine + Dethiobiotin => [2Fe-1S] desulfurated iron-sulfur cluster + Biotin + 5'-Deoxyadenosine + H+ + L-Methionine  (cytosol)
   Genes: WP_092873696.1

93. SUF [2Fe-2S] regeneration
   [2Fe-1S] desulfurated iron-sulfur cluster + ATP + H2O + SufBCD scaffold complex + SufSE with bound sulfur => ADP + 5 H+ + Phosphate + SufBCD with bound [2Fe-2S] cluster + SufSE sulfur acceptor complex  (cytosol)
   Genes: WP_092874582.1 and WP_092874585.1 and WP_092874588.1 and WP_092874591.1 and WP_092874594.1

94. SUF [2Fe-2S] Synthesis II
   ATP + FADH2 + 2 Fe2+ + H2O + SufBCD with bound [2Fe-2S] cluster + 2 SufSE with bound sulfur => ADP + FAD + 7 H+ + Phosphate + SufBCD with two bound [2Fe-2S] clusters + 2 SufSE sulfur acceptor complex  (cytosol)
   Genes: WP_092874582.1 and WP_092874585.1 and WP_092874588.1 and WP_092874591.1 and WP_092874594.1 and WP_092878698.1

95. SUF [4Fe-4S] Reduction
   FADH2 + 2 H+ + SufBCD with two bound [2Fe-2S] clusters => FAD + SufBCD with bound [4Fe-4S] cluster  (cytosol)
   Genes: WP_092874582.1 and WP_092874585.1 and WP_092874588.1

96. SUF [4Fe-4S] Transfer
   4 H+ + SufBCD with bound [4Fe-4S] cluster => [4Fe-4S] iron-sulfur cluster + SufBCD scaffold complex  (cytosol)
   Genes: WP_092874579.1 and WP_092874582.1 and WP_092874585.1 and WP_092874588.1

97. SUF Cysteine desulfuration
   L-Cysteine + SufSE sulfur acceptor complex => L-Alanine + SufSE with bound sulfur  (cytosol)
   Genes: WP_092874591.1 and WP_092874594.1

98. SUF [2Fe-2S] Transfer
   4 H+ + SufBCD with bound [2Fe-2S] cluster => [2Fe-2S] iron-sulfur cluster + SufBCD scaffold complex  (cytosol)
   Genes: WP_092874579.1 and WP_092874582.1 and WP_092874585.1 and WP_092874588.1

99. ISC [2Fe-2S] Transfer
   4 H+ + IscU with bound [2Fe-2S] cluster => [2Fe-2S] iron-sulfur cluster + IscU scaffold protein  (cytosol)
   Genes: WP_092875982.1 and WP_092875984.1

100. Molybdopterin adenylyltransferase, EC 2.7.7.75
   ATP + H+ + Molybdopterin => Adenylated molybdopterin + Diphosphate  (cytosol)
   Genes: WP_092875126.1 or WP_092876503.1

101. Bis-molybdenum cofactor synthase
   Molybdenum cofactor + Adenylated molybdopterin => AMP + Bis-molybdenum cofactor + Cu2+  (cytosol)
   Genes: WP_092873832.1

102. Bis-molybdopterin guanine dinucleotide synthase (single GDP)
   Bis-molybdenum cofactor + GTP + H+ => Bis-molybdopterin mono-guanine dinucleotide + Diphosphate  (cytosol)
   Genes: WP_092879060.1

103. Bis-molybdopterin guanine dinucleotide synthase
   Bis-molybdopterin mono-guanine dinucleotide + GTP + H+ => Bis-molybdopterin guanine dinucleotide + Diphosphate  (cytosol)
   Genes: WP_092879060.1

104. Molybdenum cofactor synthase
   2 H+ + Molybdate + Adenylated molybdopterin => AMP + Cu2+ + H2O + Molybdenum cofactor  (cytosol)
   Genes: WP_092873832.1

105. 3,4-Dihydroxy-2-butanone-4-phosphate synthase, EC 4.1.99.12
   D-Ribulose 5-phosphate => 3,4-dihydroxy-2-butanone 4-phosphate + Formate + H+  (cytosol)
   Genes: WP_092875424.1

106. Riboflavin synthase, EC 2.5.1.78
   4-(1-D-Ribitylamino)-5-aminouracil + 3,4-dihydroxy-2-butanone 4-phosphate => 6,7-Dimethyl-8-(1-D-ribityl)lumazine + 2 H2O + Phosphate  (cytosol)
   Genes: WP_092874607.1

107. Riboflavin synthase, EC 2.5.1.9
   2 6,7-Dimethyl-8-(1-D-ribityl)lumazine => 4-(1-D-Ribitylamino)-5-aminouracil + Riboflavin  (cytosol)
   Genes: WP_092877884.1

108. Flavin reductase, EC 1.5.1.41
   H+ + NADPH + Riboflavin => NADP+ + Reduced riboflavin  (cytosol)
   Genes: WP_092878634.1 or (WP_092875848.1 and WP_092875850.1)

109. Flavin reductase (NAD), EC 1.5.1.41
   H+ + NADH + Riboflavin => NAD+ + Reduced riboflavin  (cytosol)
   Genes: WP_092878634.1

110. Riboflavin kinase, EC 2.7.1.26
   ATP + Riboflavin => ADP + FMN + H+  (cytosol)
   Genes: WP_092876495.1

111. FMN adenylyltransferase, EC 2.7.7.2
   ATP + FMN + H+ => FAD + Diphosphate  (cytosol)
   Genes: WP_092876495.1

112. FMN reductase, EC 1.5.1.42
   FMN + H+ + NADH => Reduced FMN + NAD+  (cytosol)
   Genes: WP_092874446.1 or WP_092878634.1

113. FMN reductase, EC 1.5.1.39
   FMN + H+ + NADPH => Reduced FMN + NADP+  (cytosol)
   Genes: WP_092878634.1 or (WP_092875848.1 and WP_092875850.1)

114. 2 3 dihydroxybenzoylserine hydrolase
   2,3-dihydroxybenzoylserine + H2O => 2,3-Dihydroxybenzoate + H+ + L-Serine  (cytosol)

115. 2,3-dihydro-2,3-dihydroxybenzoate dehydrogenase, EC 1.3.1.28
   2,3-Dihydro-2,3-dihydroxybenzoate + NAD+ <=> 2,3-Dihydroxybenzoate + H+ + NADH  (cytosol)
   Genes: WP_092877235.1

116. 2,3-dihydroxybenzoate adenylate synthase, EC 2.7.7.58
   2,3-Dihydroxybenzoate + ATP + H+ => (2,3-Dihydroxybenzoyl)adenylate + Diphosphate  (cytosol)
   Genes: WP_092876898.1

117. Enterochelin synthase
   3 (2,3-Dihydroxybenzoyl)adenylate + 3 L-seryl-AMP => 6 AMP + Enterochelin + 9 H+  (cytosol)
   Genes: WP_092876921.1

118. Enterochelin synthase
   3 (2,3-Dihydroxybenzoyl)adenylate + 3 L-seryl-AMP => 6 AMP + Enterochelin + 6 H+  (cytosol)
   Genes: WP_092876921.1

119. 2,3-dihydroxybenzoate adenylate synthase, EC 2.7.7.58
   2,3-Dihydroxybenzoate + ATP => (2,3-Dihydroxybenzoyl)adenylate + Diphosphate  (cytosol)
   Genes: WP_092876898.1

120. (L-seryl)adenylate synthase
   ATP + H+ + L-Serine <=> Diphosphate + L-seryl-AMP  (cytosol)
   Genes: WP_092876913.1

121. Erythrose 4-phosphate dehydrogenase, EC 1.2.1.72
   D-Erythrose 4-phosphate + H2O + NAD+ <=> 4-Phospho-D-erythronate + 2 H+ + NADH  (cytosol)
   Genes: WP_092875634.1 or WP_092878423.1

122. Erythronate 4-phosphate (4per) dehydrogenase, EC 1.1.1.290
   4-Phospho-D-erythronate + NAD+ <=> H+ + NADH + 2-Oxo-3-hydroxy-4-phosphobutanoate  (cytosol)
   Genes: WP_092877387.1

123. FAD reductase, EC 1.5.1.45
   FAD + H+ + NADH => FADH2 + NAD+  (cytosol)
   Genes: WP_092878634.1

124. FAD reductase, EC 1.5.1.45
   FAD + H+ + NADPH => FADH2 + NADP+  (cytosol)
   Genes: WP_092875848.1 and WP_092875850.1

125. Fe(III) reduction
   FADH2 + 2 Fe3+ => FAD + 2 Fe2+ + 2 H+  (cytosol)
   Genes: WP_092878634.1

126. GDP diphosphokinase, EC 2.7.6.5
   ATP + GDP => AMP + H+ + Guanosine 3',5'-bis(diphosphate)  (cytosol)
   Genes: WP_092875835.1 or WP_092879106.1

127. Guanosine-3',5'-bis(diphosphate) 3'-diphosphatase, EC 3.1.7.2
   H2O + Guanosine 3',5'-bis(diphosphate) => GDP + Diphosphate  (cytosol)
   Genes: WP_092879106.1

128. Glutathione hydralase (periplasmic), EC 3.4.19, 3.4.19.13
   Reduced glutathione + H2O => Cys-Gly + L-Glutamate  (periplasm)
   Genes: WP_092878161.1

129. GTP cyclohydrolase I, EC 3.5.4.16
   GTP + H2O => 2-Amino-4-hydroxy-6-(erythro-1,2,3-trihydroxypropyl)dihydropteridine triphosphate + Formate + H+  (cytosol)
   Genes: WP_092877524.1

130. Dihydroneopterin triphosphate pyrophosphatase, EC 3.6.1.67
   2-Amino-4-hydroxy-6-(erythro-1,2,3-trihydroxypropyl)dihydropteridine triphosphate + H2O => Dihydroneopterin monophosphate + H+ + Diphosphate  (cytosol)
   Genes: WP_092875185.1 or WP_092875738.1 or WP_092876372.1 or WP_092878832.1

131. Dihydroneopterin monophosphate dephosphorylase, EC 3.6.1.-
   Dihydroneopterin monophosphate + H2O => Dihydroneopterin + Phosphate  (cytosol)
   Genes: WP_092875738.1 or WP_092878534.1 or WP_092878832.1 or WP_092879960.1

132. Dihydroneopterin aldolase reversible, EC 4.1.2.25
   Dihydroneopterin <=> 6-hydroxymethyl dihydropterin + Glycolaldehyde  (cytosol)
   Genes: WP_092875408.1

133. 6-hydroxymethyl-dihydropterin pyrophosphokinase, EC 2.7.6.3
   6-hydroxymethyl dihydropterin + ATP => 6-hydroxymethyl-dihydropterin pyrophosphate + AMP + H+  (cytosol)
   Genes: WP_092876305.1

134. GTP cyclohydrolase II (25drapp), EC 3.5.4.25
   GTP + 3 H2O => 2,5-Diamino-6-(ribosylamino)-4-(3H)-pyrimidinone 5'-phosphate + Formate + 2 H+ + Diphosphate  (cytosol)
   Genes: WP_092874690.1

135. Diaminohydroxyphosphoribosylaminopryrimidine deaminase (25drapp), EC 3.5.4.26
   2,5-Diamino-6-(ribosylamino)-4-(3H)-pyrimidinone 5'-phosphate + H+ + H2O => 5-Amino-6-(5'-phosphoribosylamino)uracil + Ammonium  (cytosol)
   Genes: WP_092877886.1

136. 5-amino-6-(5-phosphoribosylamino)uracil reductase, EC 1.1.1.193
   5-Amino-6-(5'-phosphoribosylamino)uracil + H+ + NADPH => 5-Amino-6-(5'-phosphoribitylamino)uracil + NADP+  (cytosol)
   Genes: WP_092877886.1

137. Pyrimidine phosphatase, EC 3.1.3.-
   5-Amino-6-(5'-phosphoribitylamino)uracil + H2O => 4-(1-D-Ribitylamino)-5-aminouracil + Phosphate  (cytosol)

138. GTP diphosphokinase, EC 2.7.6.5
   ATP + GTP => AMP + Guanosine 3'-diphosphate 5'-triphosphate + H+  (cytosol)
   Genes: WP_092875835.1

139. Guanosine 3'-diphosphate 5'-triphosphate 3'-diphosphatase, EC 3.1.7.2
   Guanosine 3'-diphosphate 5'-triphosphate + H2O => GTP + Diphosphate  (cytosol)
   Genes: WP_092879106.1

140. Guanosine-5'-triphosphate,3'-diphosphate diphosphatase, EC 3.6.1.40
   Guanosine 3'-diphosphate 5'-triphosphate + H2O => H+ + Phosphate + Guanosine 3',5'-bis(diphosphate)  (cytosol)
   Genes: WP_092876022.1 or WP_092878735.1

141. Hydroxymethylpyrimidine kinase (ATP), EC 2.7.1.49
   4-Amino-5-hydroxymethyl-2-methylpyrimidine + ATP => 4-Amino-2-methyl-5-phosphomethylpyrimidine + ADP + H+  (cytosol)
   Genes: WP_092876109.1 or WP_092878356.1

142. Phosphomethylpyrimidine kinase, EC 2.7.4.7
   4-Amino-2-methyl-5-phosphomethylpyrimidine + ATP => 2-Methyl-4-amino-5-hydroxymethylpyrimidine diphosphate + ADP  (cytosol)

143. 2-Methyl-4-amino-5-hydroxymethylpyrimidine diphosphatase
   2-Methyl-4-amino-5-hydroxymethylpyrimidine diphosphate + H2O => 4-Amino-2-methyl-5-phosphomethylpyrimidine + H+ + Phosphate  (cytosol)
   Genes: WP_092874291.1 or WP_092878969.1

144. Isochorismate synthase, EC 5.4.4.2
   Chorismate <=> Isochorismate  (cytosol)
   Genes: WP_092876900.1

145. Isochorismatase, EC 3.3.2.1
   H2O + Isochorismate => 2,3-Dihydro-2,3-dihydroxybenzoate + Pyruvate  (cytosol)
   Genes: WP_092876895.1

146. Lipoate-ATP adenylate transferase, EC 2.7.7.63
   ATP + Lipoate => Lipoyl-AMP + Diphosphate  (cytosol)
   Genes: WP_092876541.1

147. Lipoyl-adenylate protein ligase
   Lipoyl-AMP => AMP + Lipoate (protein bound)  (cytosol)
   Genes: WP_092876541.1

148. Lipoyl(octanoyl) transferase
   H+ + Octanoyl-ACP (n-C8:0ACP) => Acyl carrier protein + Octanoate (protein bound)  (cytosol)
   Genes: WP_092879616.1

149. 3-methyl-2-oxobutanoate hydroxymethyltransferase, EC 2.1.2.11
   3-Methyl-2-oxobutanoate + H2O + 5,10-Methylenetetrahydrofolate => 2-Dehydropantoate + 5,6,7,8-Tetrahydrofolate  (cytosol)
   Genes: WP_092876307.1

150. 2-dehydropantoate 2-reductase, EC 1.1.1.169
   2-Dehydropantoate + H+ + NADPH => NADP+ + (R)-Pantoate  (cytosol)
   Genes: WP_092877866.1 or WP_092878321.1

151. NAD diphosphatase, EC 3.6.1.9
   H2O + NAD+ => AMP + 2 H+ + NMN  (cytosol)
   Genes: WP_092876113.1 or WP_092880100.1

152. Nicotinamide-nucleotide adenylyltransferase, EC 2.7.7.18
   ATP + H+ + NMN => NAD+ + Diphosphate  (cytosol)
   Genes: WP_092876535.1 or WP_092879636.1

153. NAD kinase, EC 2.7.1.23
   ATP + NAD+ => ADP + H+ + NADP+  (cytosol)
   Genes: WP_092875912.1

154. NAD nucleosidase, EC 3.5.1.-
   H2O + NAD+ => ADPribose + H+ + Nicotinamide  (cytosol)

155. Nicotinamidase, EC 3.5.1.19
   H2O + Nicotinamide => Nicotinate + Ammonium  (cytosol)
   Genes: WP_092874405.1

156. Nicotinic acid mononucleotide pyrophosphorylase, EC 6.3.4.21
   ATP + H2O + Nicotinate + 5-Phospho-alpha-D-ribose 1-diphosphate => ADP + Nicotinate D-ribonucleotide + Phosphate + Diphosphate  (cytosol)
   Genes: WP_092874004.1

157. NAD synthase (nh3), EC 6.3.1.5
   ATP + Deamino-NAD+ + Ammonium => AMP + H+ + NAD+ + Diphosphate  (cytosol)
   Genes: WP_092874513.1

158. Nmn hydrolysis, EC 3.1.3.5
   H2O + NMN => Phosphate + N Ribosylnicotinamide C11H15N2O5  (extracellular space)
   Genes: WP_092875846.1 or WP_092875850.1

159. Naphthoate synthase, EC 4.1.3.36
   O-Succinylbenzoyl-CoA => CoA + 1,4-Dihydroxy-2-naphthoate  (cytosol)
   Genes: WP_092879295.1

160. Octanoate non-lipoylated apo domain ligase
   ATP + H+ + Octanoate (n-C8:0) => AMP + Octanoate (protein bound) + Diphosphate  (cytosol)
   Genes: WP_092876541.1

161. Pyridoxamine kinase, EC 2.7.1.35
   ATP + Pyridoxamine => ADP + H+ + Pyridoxamine 5'-phosphate  (cytosol)
   Genes: WP_092878356.1

162. Ribosylnicotinamide kinase, EC 2.7.1.22
   ATP + N Ribosylnicotinamide C11H15N2O5 => ADP + H+ + NMN  (cytosol)
   Genes: WP_092876535.1

163. Thiamine kinase, EC 2.7.1.89
   ATP + Thiamin => ADP + H+ + Thiamin monophosphate  (cytosol)
   Genes: WP_092874240.1